Archaeosine-tRNA biosynthesis in Halococcoides cellulosivorans

Class: tRNA modification. Proteins placed by automatic annotation (unreviewed entries).

Member: tRNA-guanine(15) transglycosylase (EC 2.4.2.48). Genes: tgtA (HARCEL1_04695, A0A2R4WZT6)
  guanosine(15) in tRNA + 7-cyano-7-carbaguanine = 7-cyano-7-carbaguanosine(15) in tRNA + guanine [RHEA:43164]
Other members. Genes: HARCEL1_06355 (A0A2R4X0M1)
